Protein homeostasis > protein quality control > smallHsp holdase chaperone activities > class-C-II protein
Triticum aestivum, MapMan bin assignment (PLAZA 5.0)

Identifier: 19.1.8.2
Parent bin: Protein homeostasis > protein quality control > smallHsp holdase chaperone activities

Genes assigned to this bin (21):
LOC123057983 LOC123057984 LOC123065002 LOC123065003 LOC123065004 LOC123065005 LOC123065006 LOC123065009 LOC123065010 LOC123074148 LOC123074150 LOC123074151 LOC123074153 LOC123074154 LOC123074158 LOC123077483 LOC123096856 LOC123099797 LOC123162394 LOC543404 LOC543421
